A KEGG organism pathway
Organism: Brooklawnia propionicigenes (Prokaryotes > Bacteria > Actinomycetota > Brooklawnia)
Derived from the reference map by orthology, which does not show that the pathway is active here.

## Reaction sequence 1
(1) Chorismate <=> Prephenate (R01715, EC 5.4.99.5). Catalysed by chorismate mutase: brsh051_22420.
(2) Prephenate => Phenylpyruvate. Prephenate <=> Phenylpyruvate + H2O + CO2 (R01373, EC 4.2.1.51). Catalysed by prephenate dehydratase: pheA (brsh051_12230).
(3) Phenylpyruvate <=> L-Phenylalanine. L-Phenylalanine + 2-Oxoglutarate <=> Phenylpyruvate + L-Glutamate (R00694, EC 2.6.1.57, 2.6.1.9). Catalysed by histidinol-phosphate aminotransferase: brsh051_28410; aromatic-amino-acid transaminase: brsh051_21600.

## Reaction sequence 2
(1) Chorismate <=> Prephenate. Reaction R01715 (brsh051_22420), as in step 1 of reaction sequence 1.
(2) Prephenate <=> 3-(4-Hydroxyphenyl)pyruvate. Prephenate + NAD+ <=> 3-(4-Hydroxyphenyl)pyruvate + CO2 + NADH + H+ (R01728, EC 1.3.1.12). Catalysed by prephenate dehydrogenase: brsh051_29100.
(3) 3-(4-Hydroxyphenyl)pyruvate <=> L-Tyrosine. L-Tyrosine + 2-Oxoglutarate <=> 3-(4-Hydroxyphenyl)pyruvate + L-Glutamate (R00734, EC 2.6.1.57, 2.6.1.9). Catalysed by histidinol-phosphate aminotransferase: brsh051_28410; aromatic-amino-acid transaminase: brsh051_21600.

## Reaction sequence 3 (genes listed for only part of it)
(1) Phosphoenolpyruvate + D-Erythrose 4-phosphate => 2-Dehydro-3-deoxy-D-arabino-heptonate 7-phosphate. Phosphoenolpyruvate + D-Erythrose 4-phosphate + H2O <=> 2-Dehydro-3-deoxy-D-arabino-heptonate 7-phosphate + Orthophosphate (R01826, EC 2.5.1.54). Catalysed by 3-deoxy-7-phosphoheptulonate synthase: brsh051_05480.
(2) 2-Dehydro-3-deoxy-D-arabino-heptonate 7-phosphate => 3-Dehydroquinate. 2-Dehydro-3-deoxy-D-arabino-heptonate 7-phosphate <=> 3-Dehydroquinate + Orthophosphate (R03083, EC 4.2.3.4). Catalysed by 3-dehydroquinate synthase: aroB (brsh051_28750).
(3) 3-Dehydroquinate <=> 3-Dehydroshikimate. 3-Dehydroquinate <=> 3-Dehydroshikimate + H2O (R03084, EC 4.2.1.10). Catalysed by 3-dehydroquinate dehydratase I: aroD (brsh051_08440).
(4) 3-Dehydroshikimate <=> Shikimate. Reaction R02413. No gene is listed for this step.
(5) Shikimate => Shikimate 3-phosphate. ATP + Shikimate <=> ADP + Shikimate 3-phosphate (R02412, EC 2.7.1.71). Catalysed by shikimate kinase: aroK (brsh051_28740).
(6) Shikimate 3-phosphate <=> 5-O-(1-Carboxyvinyl)-3-phosphoshikimate. Phosphoenolpyruvate + Shikimate 3-phosphate <=> Orthophosphate + 5-O-(1-Carboxyvinyl)-3-phosphoshikimate (R03460, EC 2.5.1.19). Catalysed by 3-phosphoshikimate 1-carboxyvinyltransferase: aroA (brsh051_27610).
(7) 5-O-(1-Carboxyvinyl)-3-phosphoshikimate => Chorismate. 5-O-(1-Carboxyvinyl)-3-phosphoshikimate <=> Chorismate + Orthophosphate (R01714, EC 4.2.3.5). Catalysed by chorismate synthase: aroC (brsh051_28730).

## Reaction sequence 4
(1) Chorismate => Anthranilate. Chorismate + Ammonia <=> Anthranilate + Pyruvate + H2O (R00985, EC 4.1.3.27). Catalysed by anthranilate synthase component I: brsh051_28240. Alternatively: Chorismate + L-Glutamine <=> Anthranilate + Pyruvate + L-Glutamate (R00986, EC 4.1.3.27). Catalysed by anthranilate synthase component I: brsh051_28240.
(2) Anthranilate <=> N-(5-Phospho-D-ribosyl)anthranilate. N-(5-Phospho-D-ribosyl)anthranilate + Diphosphate <=> Anthranilate + 5-Phospho-alpha-D-ribose 1-diphosphate (R01073, EC 2.4.2.18). Catalysed by anthranilate phosphoribosyltransferase: trpD (brsh051_05640).
(3) N-(5-Phospho-D-ribosyl)anthranilate <=> 1-(2-Carboxyphenylamino)-1-deoxy-D-ribulose 5-phosphate (R03509, EC 5.3.1.24). Catalysed by phosphoribosyl isomerase A: priA (brsh051_28440).
(4) 1-(2-Carboxyphenylamino)-1-deoxy-D-ribulose 5-phosphate <=> Indoleglycerol phosphate. 1-(2-Carboxyphenylamino)-1-deoxy-D-ribulose 5-phosphate <=> Indoleglycerol phosphate + CO2 + H2O (R03508, EC 4.1.1.48). Catalysed by indole-3-glycerol phosphate synthase: trpC (brsh051_28250).
(5) Indoleglycerol phosphate <=> L-Tryptophan. L-Serine + Indoleglycerol phosphate <=> L-Tryptophan + D-Glyceraldehyde 3-phosphate + H2O (R02722, EC 4.2.1.20). Catalysed by tryptophan synthase alpha chain: trpA (brsh051_28270); tryptophan synthase beta chain: trpB (brsh051_28260); tryptophan synthase beta chain: brsh051_22650.

## Further reactions
- Prephenate => L-Arogenate. Oxaloacetate + L-Arogenate <=> L-Aspartate + Prephenate (R01731, EC 2.6.1.57). Catalysed by aromatic-amino-acid transaminase: brsh051_21600.
- L-Arogenate => L-Phenylalanine. L-Arogenate <=> L-Phenylalanine + H2O + CO2 (R00691, EC 4.2.1.51). Catalysed by prephenate dehydratase: pheA.
- Indoleglycerol phosphate <=> Indole. Indoleglycerol phosphate <=> Indole + D-Glyceraldehyde 3-phosphate (R02340, EC 4.2.1.20). Catalysed by tryptophan synthase alpha chain: trpA; tryptophan synthase beta chain: trpB; tryptophan synthase beta chain: brsh051_22650.
- Indole => L-Tryptophan. L-Serine + Indole <=> L-Tryptophan + H2O (R00674, EC 4.2.1.20). Catalysed by tryptophan synthase alpha chain: trpA; tryptophan synthase beta chain: trpB; tryptophan synthase beta chain: brsh051_22650.

This pathway is Phenylalanine, tyrosine and tryptophan biosynthesis - Brooklawnia propionicigenes.
KEGG pathway broo00400
Class: Metabolism > Amino acid metabolism

## Modules complete in this genome
- Phenylalanine biosynthesis, chorismate => phenylpyruvate => phenylalanine (M00024)
- Tyrosine biosynthesis, chorismate => HPP => tyrosine (M00025)
